A KEGG organism pathway
Organism: Anaerostipes caccae (Prokaryotes > Bacteria > Clostridia > Anaerostipes)
Derived from the reference map by orthology, which does not show that the pathway is active here.

[Reactions]
  Malonyl-CoA + Acyl-carrier protein => Malonyl-[acyl-carrier protein]. Malonyl-CoA + Acyl-carrier protein <=> CoA + Malonyl-[acyl-carrier protein] (R01626, EC 2.3.1.39). Catalysed by [acyl-carrier-protein] S-malonyltransferase: fabD (EYQ97_01605).
  Apo-[acyl-carrier protein] => Acyl-carrier protein. CoA + Apo-[acyl-carrier protein] <=> Adenosine 3',5'-bisphosphate + Acyl-carrier protein (R01625, EC 2.7.8.7). Catalysed by holo-[acyl-carrier protein] synthase: acpS (EYQ97_07590).

[Other genes on the map]
  acpP (EYQ97_01600): acyl carrier protein [K02078]

The pathway described above: Mycolic acid biosynthesis - Anaerostipes caccae
KEGG pathway acac00074
Class: Metabolism > Lipid metabolism
